Clusters of the STRING functional association network
Organism: Prunus persica
Each line gives the genes, then the name.

PRUPE_6G294600, PRUPE_2G203800, PRUPE_2G264800, PRUPE_3G192000, PRUPE_1G528000 -> Lung seven transmembrane receptor, and Probable O-methyltransferase UstE-like
PRUPE_7G216800, PRUPE_6G043200, PRUPE_6G086900, PRUPE_4G004000, PRUPE_4G243800, PRUPE_1G479100, PRUPE_5G062300, PRUPE_6G333100, PRUPE_6G333000, PRUPE_4G004100, PRUPE_5G026200, PRUPE_4G051200, PRUPE_4G266400, PRUPE_3G104700, PRUPE_1G325900 -> Mixed, incl. Nudix hydrolase 6-like, and RNA pyrophosphohydrolase RppH
PRUPE_7G216800, PRUPE_6G043200, PRUPE_6G086900, PRUPE_5G062300, PRUPE_6G333100, PRUPE_4G266400, PRUPE_3G104700 -> Mixed, incl. Nudix hydrolase 6-like, and RNA pyrophosphohydrolase RppH
PRUPE_4G004000, PRUPE_4G243800, PRUPE_6G333000, PRUPE_4G004100, PRUPE_5G026200, PRUPE_4G051200 -> Nudix hydrolase 6-like, and Peptidase M41-like
PRUPE_7G165300, PRUPE_7G199400, PRUPE_6G362900, PRUPE_5G239500, PRUPE_4G244200, PRUPE_3G232000, PRUPE_2G016000, PRUPE_2G182400, PRUPE_2G193800, PRUPE_2G296700, PRUPE_1G184800, PRUPE_1G258300, PRUPE_1G299800, PRUPE_1G334100, PRUPE_1G500700, PRUPE_8G252200, PRUPE_8G168200, PRUPE_7G214800, PRUPE_7G269700, PRUPE_8G267000, PRUPE_6G196600, PRUPE_6G348600, PRUPE_6G295400, PRUPE_6G037800, PRUPE_6G330400, PRUPE_3G306100, PRUPE_3G228700, PRUPE_5G245400, PRUPE_3G212600, PRUPE_2G305500, PRUPE_2G015400, PRUPE_2G267400, PRUPE_2G213200, PRUPE_3G066500, PRUPE_2G301700, PRUPE_3G202800, PRUPE_2G311100, PRUPE_1G097300, PRUPE_1G271300, PRUPE_1G412300, PRUPE_2G285500, PRUPE_1G203200 -> Mixed, incl. N-acetyltransferase activity, and Protein CURVATURE THYLAKOID 1
PRUPE_7G165300, PRUPE_7G199400, PRUPE_6G362900, PRUPE_5G239500, PRUPE_4G244200, PRUPE_3G232000, PRUPE_2G182400, PRUPE_2G193800, PRUPE_2G296700, PRUPE_1G184800, PRUPE_1G258300, PRUPE_1G334100, PRUPE_1G500700, PRUPE_8G252200, PRUPE_8G168200, PRUPE_7G214800, PRUPE_7G269700, PRUPE_8G267000, PRUPE_6G196600, PRUPE_6G348600, PRUPE_6G295400, PRUPE_6G037800, PRUPE_6G330400, PRUPE_3G228700, PRUPE_2G305500, PRUPE_2G267400, PRUPE_2G213200, PRUPE_3G066500, PRUPE_2G301700, PRUPE_3G202800, PRUPE_2G311100, PRUPE_1G097300, PRUPE_1G271300, PRUPE_1G412300, PRUPE_2G285500, PRUPE_1G203200 -> Mixed, incl. N-acetyltransferase activity, and Protein CURVATURE THYLAKOID 1
PRUPE_7G165300, PRUPE_6G362900, PRUPE_5G239500, PRUPE_4G244200, PRUPE_3G232000, PRUPE_2G182400, PRUPE_2G193800, PRUPE_2G296700, PRUPE_1G334100, PRUPE_8G252200, PRUPE_8G168200, PRUPE_7G214800, PRUPE_7G269700, PRUPE_8G267000, PRUPE_6G196600, PRUPE_6G348600, PRUPE_6G295400, PRUPE_6G330400, PRUPE_3G228700, PRUPE_2G305500, PRUPE_3G066500, PRUPE_2G301700, PRUPE_1G271300, PRUPE_1G203200 -> Mixed, incl. Protein CURVATURE THYLAKOID 1, and Chloroplast import apparatus Tic20-like
PRUPE_7G165300, PRUPE_5G239500, PRUPE_2G182400, PRUPE_2G296700, PRUPE_1G334100, PRUPE_8G252200, PRUPE_8G168200, PRUPE_7G214800, PRUPE_8G267000, PRUPE_6G196600, PRUPE_6G348600, PRUPE_6G295400, PRUPE_6G330400, PRUPE_3G228700, PRUPE_2G305500, PRUPE_3G066500, PRUPE_2G301700, PRUPE_1G203200 -> Mixed, incl. Protein CURVATURE THYLAKOID 1, and Protein CHAPERONE-LIKE PROTEIN OF POR1-like
PRUPE_7G165300, PRUPE_2G182400, PRUPE_2G296700, PRUPE_8G252200, PRUPE_8G168200, PRUPE_7G214800, PRUPE_6G348600, PRUPE_6G295400, PRUPE_6G330400, PRUPE_3G228700, PRUPE_3G066500, PRUPE_2G301700, PRUPE_1G203200 -> Mixed, incl. Protein CHAPERONE-LIKE PROTEIN OF POR1-like , and Protein CURVATURE THYLAKOID 1
PRUPE_7G165300, PRUPE_2G182400, PRUPE_8G168200, PRUPE_7G214800, PRUPE_6G330400, PRUPE_3G066500 -> Protein CHAPERONE-LIKE PROTEIN OF POR1-like , and Protein CURVATURE THYLAKOID 1
PRUPE_2G296700, PRUPE_8G252200, PRUPE_6G348600, PRUPE_6G295400, PRUPE_2G301700 -> Mixed, incl. PAM68-like, and PRC-barrel-like superfamily
PRUPE_5G239500, PRUPE_1G334100, PRUPE_8G267000, PRUPE_6G196600, PRUPE_2G305500 -> Mixed, incl. CP12 domain, and Protein CURVATURE THYLAKOID 1
PRUPE_6G362900, PRUPE_4G244200, PRUPE_3G232000, PRUPE_2G193800, PRUPE_7G269700, PRUPE_1G271300 -> Chloroplast import apparatus Tic20-like, and TPMT family
PRUPE_8G059900, PRUPE_8G076300, PRUPE_8G161800, PRUPE_4G154500, PRUPE_4G282000, GATB, PRUPE_8G151800, PRUPE_8G072000, PRUPE_5G138700, GATA -> Amidase, and Aspartyl/Asparaginyl-tRNA synthetase, class IIb
PRUPE_7G199400, PRUPE_1G184800, PRUPE_1G258300, PRUPE_2G267400, PRUPE_2G213200, PRUPE_3G202800, PRUPE_2G311100, PRUPE_1G097300 -> Acetyltransferase (GNAT) family, and Acetyltransferase (GNAT) domain
PRUPE_2G016000, PRUPE_1G299800, PRUPE_3G306100, PRUPE_5G245400, PRUPE_3G212600, PRUPE_2G015400 -> Mixed, incl. Tab2-like, and DCD domain-containing protein NRP-like
PRUPE_8G059900, GATB, PRUPE_8G151800, PRUPE_8G072000, PRUPE_5G138700 -> Mixed, incl. Glutamine amidotransferase domain containing protein ChyE-like, and glutamyl-tRNA(Gln) amidotransferase complex
PRUPE_8G258800, PRUPE_6G023900, PRUPE_6G071100, PRUPE_5G021700, PRUPE_5G102000, PRUPE_5G101900, PRUPE_4G180500, PRUPE_3G313700, PRUPE_2G102700, PRUPE_1G170300, PRUPE_1G345500, PRUPE_1G403800, PRUPE_1G466400, PRUPE_8G134600, PRUPE_6G045000, PRUPE_6G283400, PRUPE_5G233600, PRUPE_4G016700, PRUPE_7G049100, PRUPE_3G021000, PRUPE_1G077000, PRUPE_1G262600, PRUPE_1G436300 -> Mixed, incl. Cytochrome b6f complex assembly, and Protein import into chloroplast stroma
PRUPE_8G258800, PRUPE_6G023900, PRUPE_6G071100, PRUPE_5G102000, PRUPE_5G101900, PRUPE_2G102700, PRUPE_1G170300, PRUPE_1G466400, PRUPE_8G134600, PRUPE_6G045000, PRUPE_5G233600, PRUPE_1G436300 -> Mixed, incl. Plastid intermembrane space, and Surface antigen D15-like
PRUPE_8G258800, PRUPE_6G023900, PRUPE_6G071100, PRUPE_2G102700, PRUPE_1G466400, PRUPE_8G134600, PRUPE_6G045000 -> Surface antigen D15-like, and Protein import into chloroplast stroma
PRUPE_5G021700, PRUPE_4G180500, PRUPE_3G313700, PRUPE_1G345500, PRUPE_1G403800, PRUPE_6G283400, PRUPE_4G016700, PRUPE_7G049100, PRUPE_3G021000, PRUPE_1G077000, PRUPE_1G262600 -> Mixed, incl. Cytochrome b6f complex assembly, and Nucleoid organization
PRUPE_4G180500, PRUPE_1G403800, PRUPE_6G283400, PRUPE_4G016700, PRUPE_7G049100, PRUPE_3G021000 -> Mixed, incl. Nucleoid organization, and Alanine racemase, N-terminal
PRUPE_5G021700, PRUPE_3G313700, PRUPE_1G345500, PRUPE_1G077000, PRUPE_1G262600 -> Cytochrome b6f complex assembly
PRUPE_7G076700, PRUPE_2G146700, PRUPE_6G124700, PRUPE_4G085200, PRUPE_5G029300, PRUPE_3G216500, PRUPE_3G022800, PRUPE_6G163100, PRUPE_4G187400, PRUPE_1G042200, PRUPE_1G372600, PRUPE_1G462100 -> Mixed, incl. Plastid-lipid-associated protein, and ATP-dependent protease La (LON) substrate-binding domain
PRUPE_7G076700, PRUPE_5G029300, PRUPE_3G022800, PRUPE_6G163100, PRUPE_1G042200, PRUPE_1G462100 -> Plastid-lipid-associated protein
PRUPE_2G146700, PRUPE_6G124700, PRUPE_4G085200, PRUPE_3G216500, PRUPE_4G187400, PRUPE_1G372600 -> Mixed, incl. ATP-dependent protease La (LON) substrate-binding domain , and PDZ domain 6
PRUPE_7G264300, PRUPE_5G200800, PRUPE_4G005500, PRUPE_5G200500, PRUPE_1G394300 -> YbaB/EbfC DNA-binding family, and Beta-glucuronidase activity
PRUPE_8G022100, PRUPE_6G336800, PRUPE_5G131200, PRUPE_4G253900, PRUPE_4G274900, PRUPE_3G010800, PRUPE_2G022300, PRUPE_1G248900, PRUPE_1G318300, PRUPE_1G536100, PRUPE_1G566700, PRUPE_8G210900, PRUPE_8G210100, PRUPE_6G117100, PRUPE_6G263400, PRUPE_5G086900, PRUPE_3G104600, PRUPE_2G261800, PRUPE_2G135300, PRUPE_1G175200 -> Mixed, incl. Protein RETICULATA-related, and Pyruvate phosphate dikinase, AMP/ATP-binding
PRUPE_6G336800, PRUPE_5G131200, PRUPE_4G253900, PRUPE_4G274900, PRUPE_3G010800, PRUPE_2G022300, PRUPE_1G318300, PRUPE_1G566700, PRUPE_8G210900, PRUPE_8G210100, PRUPE_5G086900, PRUPE_3G104600, PRUPE_2G135300 -> Mixed, incl. Beta-carotene isomerase D27-like, and Protein RETICULATA-related
PRUPE_4G253900, PRUPE_3G010800, PRUPE_1G318300, PRUPE_5G086900, PRUPE_3G104600 -> Mixed, incl. PGR5-like protein 1, and Beta-carotene isomerase D27-like
PRUPE_6G336800, PRUPE_1G566700, PRUPE_8G210900, PRUPE_8G210100, PRUPE_2G135300 -> Mixed, incl. Low psii accumulation1 / Rep27, and Diacylglycerol acyltransferase
PRUPE_1G248900, PRUPE_1G536100, PRUPE_6G117100, PRUPE_6G263400, PRUPE_2G261800, PRUPE_1G175200 -> Pyruvate phosphate dikinase, AMP/ATP-binding, and Protein RETICULATA-related
PRUPE_6G232900, PRUPE_5G145100, PRUPE_4G065400, PRUPE_4G218000, PRUPE_3G028000, PRUPE_1G344200, PRUPE_7G256300, PRUPE_6G209500, PRUPE_6G055600, PRUPE_6G269400, PRUPE_8G155900, PRUPE_6G149600, PRUPE_5G120500, PRUPE_6G149700, PRUPE_4G013400, PRUPE_4G078000, PRUPE_2G049000, PRUPE_3G254800, PRUPE_1G268000, PRUPE_1G046500, PRUPE_1G492300, PRUPE_1G323300 -> Mostly uncharacterized, incl. Suppressor of white apricot, and NADPH dehydrogenase activity
PRUPE_5G145100, PRUPE_4G065400, PRUPE_3G028000, PRUPE_7G256300, PRUPE_6G209500, PRUPE_6G055600, PRUPE_6G269400, PRUPE_5G120500, PRUPE_6G149700, PRUPE_4G013400, PRUPE_2G049000, PRUPE_3G254800, PRUPE_1G046500 -> Mostly uncharacterized, incl. NADPH dehydrogenase activity, and Uncharacterized protein At4g37920-like
PRUPE_5G145100, PRUPE_3G028000, PRUPE_7G256300, PRUPE_6G209500, PRUPE_5G120500, PRUPE_6G149700, PRUPE_3G254800 -> Mixed, incl. Uncharacterized protein At4g37920-like, and Chlorophyll A-B binding protein
PRUPE_4G065400, PRUPE_6G055600, PRUPE_6G269400, PRUPE_4G013400, PRUPE_2G049000, PRUPE_1G046500 -> Mixed, incl. NADPH dehydrogenase activity, and Oxidative phosphorylation uncoupler activity
PRUPE_6G232900, PRUPE_4G218000, PRUPE_8G155900, PRUPE_6G149600, PRUPE_1G268000 -> Mixed, incl. Suppressor of white apricot, and Regulation of post-transcriptional gene silencing by RNA
PRUPE_7G063600, PRUPE_6G094900, PRUPE_6G113300, PRUPE_5G145000, PRUPE_1G306200, PRUPE_7G063400, PRUPE_7G045000, PRUPE_6G023300, PRUPE_6G168300, PRUPE_6G193100, PRUPE_7G113400, PRUPE_8G054100, PRUPE_3G311000, PRUPE_2G176200, PRUPE_3G278700, PRUPE_2G010400, PRUPE_2G010300, PRUPE_2G303500, PRUPE_1G135600 -> Mixed, incl. AN1-like Zinc finger, and Atos-like, C-terminal
PRUPE_7G063600, PRUPE_6G094900, PRUPE_5G145000, PRUPE_7G063400, PRUPE_6G168300, PRUPE_6G193100, PRUPE_8G054100, PRUPE_3G311000, PRUPE_2G176200, PRUPE_3G278700, PRUPE_2G010300, PRUPE_1G135600 -> Mixed, incl. AN1-like Zinc finger, and Atos-like, C-terminal
PRUPE_7G063600, PRUPE_5G145000, PRUPE_7G063400, PRUPE_6G193100, PRUPE_3G311000 -> Atos-like, C-terminal, and AN1-like Zinc finger
